Organism: Mus musculus (translated from human by orthology)
Evidence: text mining, prediction, high-throughput screens or automatic expansion of pathway diagrams; not curated as such by hand

Text-mined or predicted regulation:
Transcription factors without a cited paper, each regulates transcription of [this gene product]: Cebpa [HOCOMOCO, PAZAR, DoRothEA confidence C]; Ctcf, E2f1, Egr1, Esr1, Ets1, Fos, Foxa1, Gata3, Hnf4a, Mitf, Stat1, Tfap2c [PAZAR, DoRothEA confidence D]; Elf1 [ENCODE-proximal]

Target: Arhgef18
Identifier: Q6P9R4
Protein name: Rho guanine nucleotide exchange factor 18